Siroheme biosynthesis in Actinoplanes derwentensis

Class: Porphyrin-containing compound metabolism. Proteins placed by automatic annotation (unreviewed entries).

Sub-pathway: sirohydrochlorin from precorrin-2
Step 1 of 1: precorrin-2 dehydrogenase (EC 1.3.1.76). Genes: SAMN04489716_5613 (A0A1H2CCX4)
  precorrin-2 + NAD(+) = sirohydrochlorin + NADH + 2 H(+) [RHEA:15613]
